A KEGG organism pathway
Organism: Marinobacter shengliensis (Prokaryotes > Bacteria > other Gammaproteobacteria > Marinobacter)
Derived from the reference map by orthology, which does not show that the pathway is active here.

## Reaction sequence 1 (genes listed for only part of it)
Step 1: UDP-N-acetyl-alpha-D-glucosamine => UDP-3-O-(3-hydroxytetradecanoyl)-N-acetylglucosamine. (3R)-3-Hydroxytetradecanoyl-[acyl-carrier protein] + UDP-N-acetyl-alpha-D-glucosamine <=> Acyl-carrier protein + UDP-3-O-(3-hydroxytetradecanoyl)-N-acetylglucosamine (R04567, EC 2.3.1.129). Catalysed by UDP-N-acetylglucosamine acyltransferase: lpxA (MAALD49_24860).
Step 2: UDP-3-O-(3-hydroxytetradecanoyl)-N-acetylglucosamine => UDP-3-O-(3-hydroxytetradecanoyl)-D-glucosamine. UDP-3-O-(3-hydroxytetradecanoyl)-N-acetylglucosamine + H2O <=> UDP-3-O-(3-hydroxytetradecanoyl)-D-glucosamine + Acetate (R04587, EC 3.5.1.108). Catalysed by UDP-3-O-[3-hydroxymyristoyl] N-acetylglucosamine deacetylase: lpxC (MAALD49_09020).
Step 3: UDP-3-O-(3-hydroxytetradecanoyl)-D-glucosamine => UDP-2,3-bis(3-hydroxytetradecanoyl)glucosamine. UDP-3-O-(3-hydroxytetradecanoyl)-D-glucosamine + (3R)-3-Hydroxytetradecanoyl-[acyl-carrier protein] <=> UDP-2,3-bis(3-hydroxytetradecanoyl)glucosamine + Acyl-carrier protein (R04550, EC 2.3.1.191). Catalysed by UDP-3-O-[3-hydroxymyristoyl] glucosamine N-acyltransferase: lpxD (MAALD49_24880).
Step 4: UDP-2,3-bis(3-hydroxytetradecanoyl)glucosamine => Lipid X. UDP-2,3-bis(3-hydroxytetradecanoyl)glucosamine + H2O <=> UMP + Lipid X (R04549, EC 3.6.1.54). Catalysed by UDP-2,3-diacylglucosamine hydrolase: lpxH (MAALD49_15740).
Step 5: UDP-2,3-bis(3-hydroxytetradecanoyl)glucosamine + Lipid X => Lipid A disaccharide. UDP-2,3-bis(3-hydroxytetradecanoyl)glucosamine + Lipid X <=> UDP + Lipid A disaccharide (R04606, EC 2.4.1.182). Catalysed by lipid-A-disaccharide synthase: lpxB (MAALD49_24850).
Step 6: Lipid A disaccharide => 2,3,2'3'-Tetrakis(3-hydroxytetradecanoyl)-D-glucosaminyl-1,6-beta-D-glucosamine 1,4'-bisphosphate. ATP + Lipid A disaccharide <=> ADP + 2,3,2'3'-Tetrakis(3-hydroxytetradecanoyl)-D-glucosaminyl-1,6-beta-D-glucosamine 1,4'-bisphosphate (R04657, EC 2.7.1.130). Catalysed by tetraacyldisaccharide 4'-kinase: lpxK (MAALD49_17450).
Step 7: 2,3,2'3'-Tetrakis(3-hydroxytetradecanoyl)-D-glucosaminyl-1,6-beta-D-glucosamine 1,4'-bisphosphate => 3-Deoxy-D-manno-octulosonyl-lipid IV(A). 2,3,2'3'-Tetrakis(3-hydroxytetradecanoyl)-D-glucosaminyl-1,6-beta-D-glucosamine 1,4'-bisphosphate + CMP-3-deoxy-D-manno-octulosonate <=> 3-Deoxy-D-manno-octulosonyl-lipid IV(A) + CMP (R04658, EC 2.4.99.12). Catalysed by 3-deoxy-D-manno-octulosonic-acid transferase: kdtA (MAALD49_07870).
Step 8: 3-Deoxy-D-manno-octulosonyl-lipid IV(A) => KDO2-lipid IVA. 3-Deoxy-D-manno-octulosonyl-lipid IV(A) + CMP-3-deoxy-D-manno-octulosonate <=> KDO2-lipid IVA + CMP (R05074, EC 2.4.99.13). Catalysed by 3-deoxy-D-manno-octulosonic-acid transferase: kdtA.
Step 9: KDO2-lipid IVA => Lauroyl-KDO2-lipid IV(A). Dodecanoyl-[acyl-carrier protein] + KDO2-lipid IVA <=> Lauroyl-KDO2-lipid IV(A) + Acyl-carrier protein (R05146, EC 2.3.1.241). Catalysed by Kdo2-lipid IVA lauroyltransferase/acyltransferase: MAALD49_07800, htrB (MAALD49_07860).
Step 10: Lauroyl-KDO2-lipid IV(A) => KDO2-lipid A. Reaction R05075. No gene is listed for this step.

## Further reactions
4'-Dephosphorylated 1-PEtN-KDO-lipid A => H. pylori KDO-lipid A. 4'-Dephosphorylated 1-PEtN-KDO-lipid A + H2O <=> H. pylori KDO-lipid A + (R)-3-(Tetradecanoyloxy)hexadecanoic acid (R12204, EC 3.1.1.-). Catalysed by lipid A 3-O-deacylase: MAALD49_04510.
3-Deoxy-D-manno-octulosonyl-lipid IV(A) => 4-O-Phospho-alpha-Kdo-(2->6)-lipid IVA. 3-Deoxy-D-manno-octulosonyl-lipid IV(A) + ATP <=> 4-O-Phospho-alpha-Kdo-(2->6)-lipid IVA + ADP (R09767, EC 2.7.1.166). Catalysed by 3-deoxy-D-manno-octulosonic acid kinase: kdkA (MAALD49_07650).
KDO2-lipid A => 3'-O-Deacylated KDO2-lipid A. KDO2-lipid A + H2O <=> 3'-O-Deacylated KDO2-lipid A + (R)-3-(Tetradecanoyloxy)tetradecanoic acid (R12196, EC 3.1.1.-). Catalysed by lipid A 3-O-deacylase: MAALD49_04510.
Octadecanoyl-[acyl-carrier protein] + H. pylori KDO2-lipid IVA <=> Stearoyl-KDO2-lipid IVA + Acyl-carrier protein (R12193, EC 2.3.1.-). Catalysed by Kdo2-lipid IVA lauroyltransferase/acyltransferase: MAALD49_07800, htrB.
3-Deoxy-D-manno-octulosonyl-lipid IV(A) + CMP-3-deoxy-D-manno-octulosonate <=> Di[3-deoxy-D-manno-octulosonyl]-lipid IV(A) + CMP (R06285, EC 2.4.99.13). Catalysed by 3-deoxy-D-manno-octulosonic-acid transferase: kdtA.

## Other genes on the map
rfaF (MAALD49_07760): lipopolysaccharide heptosyltransferase II [K02843; EC 2.4.99.24]
MAALD49_07660: hypothetical protein [K02844; EC 2.4.1.-]

Name of this pathway: Lipopolysaccharide biosynthesis - Marinobacter shengliensis
KEGG pathway mshe00540
Class: Metabolism > Glycan biosynthesis and metabolism

Lipopolysaccharide (LPS) is the major component of the outer membrane of Gram-negative bacteria consisting of three domains: a hydrophobic anchor called lipid A, a non-repeating core oligosaccharide (OS) and a repetitive glycan polymer called O-antigen or O-polysaccharide (O-PS). The enzymes for the biosynthesis of lipid A are well conserved among Gram-negative bacterial species. The core OS connecting lipid A with O-antigen is divided into inner and outer parts. Five core types, K-12 and R1-R4, are identified in Escherichia coli, with the common inner part composed of Kdo (ketodeoxyoctulosonic acid) and Hep (heptose) residues and the outer part made of various sugar residues. O-antigen is the most variable part used for serotyping of pathogenic Escherichia coli, where about 170 types are known. All three domains are involved in toxicity, pathogenicity, antimicrobial resistance and other activities.
